DNA damage response > nucleotide excision repair (NER) > nucleotide excision
Solanum tuberosum, MapMan bin assignment (Mercator4 v7, UniTato)

Identifier: 13.7.3
Parent bin: DNA damage response > nucleotide excision repair (NER)
Child terms with annotated genes: DNA damage response > nucleotide excision repair (NER) > nucleotide excision > XPF-ERCC1 DNA repair endonuclease complex (2); DNA damage response > nucleotide excision repair (NER) > nucleotide excision > DNA repair endonuclease *(XPG) (1)

DNA damage response > nucleotide excision repair (NER) > nucleotide excision > XPF-ERCC1 DNA repair endonuclease complex (2):
- Soltu.DM.03G029690
- Soltu.DM.08G023730

DNA damage response > nucleotide excision repair (NER) > nucleotide excision > DNA repair endonuclease *(XPG) (1):
- Soltu.DM.02G010300
